GMP biosynthesis via salvage pathway in Litoreibacter ascidiaceicola

Class: Purine metabolism. Proteins placed by automatic annotation (unreviewed entries).

Sub-pathway: GMP from guanine
Step 1 of 1: hypoxanthine phosphoribosyltransferase (EC 2.4.2.8); xanthine phosphoribosyltransferase (EC 2.4.2.22). Genes: gpt (SAMN05444273_102482, A0A1M4W3B9)
  GMP + diphosphate = guanine + 5-phospho-alpha-D-ribose 1-diphosphate [RHEA:25424]
  IMP + diphosphate = hypoxanthine + 5-phospho-alpha-D-ribose 1-diphosphate [RHEA:17973]
  XMP + diphosphate = xanthine + 5-phospho-alpha-D-ribose 1-diphosphate [RHEA:10800]
